Organism: Vaccinium macrocarpon
Source: MapMan bin assignment (PLAZA 5.0)

Genes assigned to this bin (1):
- vmacro12496

MapMan bin: Cell cycle organisation > organellar DNA replication > RNA primer removal > plastidial RNA exonuclease
Identifier: 13.5.6.1
Parent bin: Cell cycle organisation > organellar DNA replication > RNA primer removal
